DSC2
Organism: Homo sapiens

Predicted complexes listed under this subunit:
1. DSC2, PTK7, CELSR1 [hu.MAP3]
2. DSC2, PTK7, CANT1, CELSR1 [hu.MAP3]